Siroheme biosynthesis in Hymenobacter psychrotolerans DSM 18569

Class: Porphyrin-containing compound metabolism. Proteins placed by automatic annotation (unreviewed entries).

Sub-pathway: sirohydrochlorin from precorrin-2
Step 1 of 1: precorrin-2 dehydrogenase (EC 1.3.1.76). Genes: SAMN02746009_01999 (A0A1M6XCI4)
  precorrin-2 + NAD(+) = sirohydrochlorin + NADH + 2 H(+) [RHEA:15613]
